Pantothenate biosynthesis II

Organism: Oryza rufipogon
Source: Plant Reactome R-ORU-1119544; GO: pantothenate biosynthetic process (GO:0015940)

Inferred computationally, by protein orthology, from the curated rice pathway; names of forms and residue numbers follow that pathway's proteins.

Part of: Cofactor biosyntheses

Steps, following the curated links (steps without a link are placed after those that make their inputs):

Step 1: Branched-chain amino acid aminotransferase
Reaction: 2OG + L-Val → KIV + L-Glu
Location: cytosol
Catalyst: branched-chain-amino-acid transaminase, branched-chain-amino-acid:2-oxoglutarate transaminase activity (EC 2.6.1.42)
Where:
  2OG = 2-oxoglutarate(2-)
  L-Val = L-valine zwitterion
  KIV = 3-methyl-2-oxobutanoate
  L-Glu = L-glutamate(1-)
  branched-chain-amino-acid transaminase = any of ORUFI05G27290, ORUFI04G23020, ORUFI03G12540
Follows, from another pathway: dihydroxy-acid dehydratase (in Valine biosynthesis)
Leads to: step 2

Step 2: 3-methyl-2-oxobutanoate hydroxymethyltransferase
Reaction: 5,10-methylene-THF + KIV + H2O → 2-dehydropantoate + THF
Location: cytosol
Catalyst: ORUFI01G08660, 3-methyl-2-oxobutanoate hydroxymethyltransferase activity (EC 2.1.2.11)
Where:
  5,10-methylene-THF = (6R)-5,10-methylenetetrahydrofolic acid
  2-dehydropantoate = 2-dehydropantoic acid
  THF = (6S)-5,6,7,8-tetrahydrofolate(2-)

Step 3: Pantoate--beta-alanine ligase
Reaction: L-pantoate + b-Ala + ATP → PanK + PPi + AMP
Location: cytosol
Catalyst: ORUFI03G42990, pantoate-beta-alanine ligase activity (EC 6.3.2.1)
Where:
  L-pantoate = (R)-pantoate
  b-Ala = beta-alanine zwitterion
  PanK = (R)-pantothenate
Leads on, in another pathway, to: Pantothenate kinase (in Pantothenate and coenzyme A biosynthesis III)

Participating genes (5): ORUFI01G08660, ORUFI03G12540, ORUFI03G42990, ORUFI04G23020, ORUFI05G27290